Pathway: Tryptophan metabolism - Kutzneria albida
KEGG pathway kal00380
Organism: Kutzneria albida (Prokaryotes > Bacteria > Actinomycetota > Kutzneria)
Derived from the reference map by orthology, which does not show that the pathway is active here.
Class: Metabolism > Amino acid metabolism

Tryptophan metabolism, tryptophan => kynurenine => 2-aminomuconate (module M00038, partly present):
1) L-Tryptophan => L-Formylkynurenine. L-Tryptophan + Oxygen <=> L-Formylkynurenine (R00678, EC 1.13.11.11). Catalysed by tryptophan 2,3-dioxygenase: KALB_3351, KALB_5910.
2) L-Formylkynurenine => L-Kynurenine. L-Formylkynurenine + H2O <=> Formate + L-Kynurenine (R01959, EC 3.5.1.9). Catalysed by arylformamidase: KALB_5909.
3) L-Kynurenine => 3-Hydroxy-L-kynurenine. Reaction R01960. No gene is listed for this step.
4) 3-Hydroxy-L-kynurenine => 3-Hydroxyanthranilate. 3-Hydroxy-L-kynurenine + H2O <=> 3-Hydroxyanthranilate + L-Alanine (R02668, EC 3.7.1.3). Catalysed by kynureninase: KALB_3352.
5) 3-Hydroxyanthranilate => 2-Amino-3-carboxymuconate semialdehyde. Reaction R02665. No gene is listed for this step.
6) 2-Amino-3-carboxymuconate semialdehyde => 2-Aminomuconate semialdehyde. Reaction R04323. No gene is listed for this step.
7) 2-Aminomuconate semialdehyde => 2-Aminomuconate. 2-Aminomuconate semialdehyde + NAD+ + H2O <=> 2-Aminomuconate + H+ + NADH (R03889, EC 1.2.1.32). Catalysed by aminomuconate-semialdehyde/2-hydroxymuconate-6-semialdehyde dehydrogenase: KALB_2083.

Further reactions:
5-Hydroxy-L-tryptophan => Serotonin. 5-Hydroxy-L-tryptophan <=> Serotonin + CO2 (R02701, EC 4.1.1.28). Catalysed by aromatic-L-amino-acid/L-tryptophan decarboxylase: KALB_5849.
L-Tryptophan => Tryptamine. L-Tryptophan <=> Tryptamine + CO2 (R00685, EC 4.1.1.105, 4.1.1.28). Catalysed by aromatic-L-amino-acid/L-tryptophan decarboxylase: KALB_5849.
L-Tryptophan => Indole. L-Tryptophan + H2O <=> Indole + Pyruvate + Ammonia (R00673, EC 4.1.99.1). Catalysed by tryptophanase: KALB_2889.
2-Aminophenol => 2-Aminophenoxazin-3-one. 4 2-Aminophenol + 3 Oxygen <=> 2 2-Aminophenoxazin-3-one + 6 H2O (R00074, EC 1.10.3.4). Catalysed by o-aminophenol oxidase: KALB_4813.
3-Hydroxyanthranilate => Cinnavalininate. 2 3-Hydroxyanthranilate + 4 Oxygen <=> Cinnavalininate + 2 Superoxide + 2 Hydrogen peroxide + 2 H+ (R02670, EC 1.11.1.21, 1.11.1.6). Catalysed by catalase: KALB_6345, KALB_4545, KALB_1202, KALB_274; catalase-peroxidase: KALB_3964.
Indole-3-acetaldehyde => Indole-3-acetate. Indole-3-acetaldehyde + NAD+ + H2O <=> Indole-3-acetate + NADH + H+ (R02678, EC 1.2.1.3). Catalysed by aldehyde dehydrogenase (NAD+): KALB_3418, KALB_1233, KALB_4726, KALB_8010, KALB_1533.
(Indol-3-yl)acetamide => Indole-3-acetate. (Indol-3-yl)acetamide + H2O <=> Indole-3-acetate + Ammonia (R03096, EC 3.5.1.4). Catalysed by amidase: KALB_4325, KALB_4347, KALB_4372, KALB_3271, KALB_5912, KALB_6156, KALB_8784, KALB_1081, KALB_2727.
3-Indoleacetonitrile => Indole-3-acetate. 3-Indoleacetonitrile + 2 H2O <=> Indole-3-acetate + Ammonia (R03093, EC 3.5.5.1). Catalysed by nitrilase: KALB_6101.
L-Formylkynurenine => Formylanthranilate. L-Formylkynurenine + H2O <=> Formylanthranilate + L-Alanine (R03936, EC 3.7.1.3). Catalysed by kynureninase: KALB_3352.
Formylanthranilate => Anthranilate. Formylanthranilate + H2O <=> Formate + Anthranilate (R00988, EC 3.5.1.9). Catalysed by arylformamidase: KALB_5909.
L-Kynurenine => Anthranilate. L-Kynurenine + H2O <=> Anthranilate + L-Alanine (R00987, EC 3.7.1.3). Catalysed by kynureninase: KALB_3352.
3-Hydroxykynurenamine => 4,8-Dihydroxyquinoline. 3-Hydroxykynurenamine + Oxygen <=> 4,8-Dihydroxyquinoline + Ammonia + Hydrogen peroxide (R04907, EC 1.4.3.4). Catalysed by monoamine oxidase: KALB_2884, KALB_3231.
2-Oxoadipate => Glutaryl-CoA. 2-Oxoadipate + CoA + NAD+ <=> Glutaryl-CoA + CO2 + NADH + H+ (R01933, EC 1.2.1.-). Catalysed by dihydrolipoyl dehydrogenase: KALB_1941.
Glutaryl-CoA => Crotonoyl-CoA. Glutaryl-CoA + Electron-transferring flavoprotein <=> Crotonoyl-CoA + Reduced electron-transferring flavoprotein + CO2 (R02488, EC 1.3.8.6). Catalysed by glutaryl-CoA dehydrogenase: KALB_2838, KALB_6199, KALB_2689.
Crotonoyl-CoA => (S)-3-Hydroxybutanoyl-CoA. (S)-3-Hydroxybutanoyl-CoA <=> Crotonoyl-CoA + H2O (R03026, EC 4.2.1.17). Catalysed by enoyl-CoA hydratase: KALB_3289, KALB_8280, KALB_7491; 3-hydroxyacyl-CoA dehydrogenase / enoyl-CoA hydratase / 3-hydroxybutyryl-CoA epimerase: KALB_7733.
(S)-3-Hydroxybutanoyl-CoA => Acetoacetyl-CoA. (S)-3-Hydroxybutanoyl-CoA + NAD+ <=> Acetoacetyl-CoA + NADH + H+ (R01975, EC 1.1.1.35). Catalysed by 3-hydroxyacyl-CoA dehydrogenase / enoyl-CoA hydratase / 3-hydroxybutyryl-CoA epimerase: KALB_7733.
Acetoacetyl-CoA => Acetyl-CoA. 2 Acetyl-CoA <=> CoA + Acetoacetyl-CoA (R00238, EC 2.3.1.9). Catalysed by acetyl-CoA C-acetyltransferase: KALB_6381, KALB_7546, KALB_3392, KALB_3397, KALB_838, KALB_1927, KALB_7732, KALB_8678.
5-Hydroxy-N-formylkynurenine => 5-Hydroxykynurenine. 5-Hydroxy-N-formylkynurenine + H2O <=> 5-Hydroxykynurenine + Formate (R04911, EC 3.5.1.9). Catalysed by arylformamidase: KALB_5909.
5-Hydroxykynurenine => 5-Hydroxykynurenamine. 5-Hydroxykynurenamine + CO2 <=> 5-Hydroxykynurenine (R04909, EC 4.1.1.28). Catalysed by aromatic-L-amino-acid/L-tryptophan decarboxylase: KALB_5849.
5-Hydroxykynurenamine => 4,6-Dihydroxyquinoline. 5-Hydroxykynurenamine + H2O + Oxygen <=> 4,6-Dihydroxyquinoline + Ammonia + Hydrogen peroxide + H2O (R04908, EC 1.4.3.4). Catalysed by monoamine oxidase: KALB_2884, KALB_3231.
Serotonin => 5-Hydroxyindoleacetaldehyde. Serotonin + H2O + Oxygen <=> 5-Hydroxyindoleacetaldehyde + Ammonia + Hydrogen peroxide (R02908, EC 1.4.3.4). Catalysed by monoamine oxidase: KALB_2884, KALB_3231.
5-Hydroxyindoleacetaldehyde => 5-Hydroxyindoleacetate. 5-Hydroxyindoleacetaldehyde + NAD+ + H2O <=> 5-Hydroxyindoleacetate + H+ + NADH (R04903, EC 1.2.1.3). Catalysed by aldehyde dehydrogenase (NAD+): KALB_3418, KALB_1233, KALB_4726, KALB_8010, KALB_1533.
Melatonin => 6-Hydroxymelatonin. Melatonin + [Reduced NADPH---hemoprotein reductase] + Oxygen <=> 6-Hydroxymelatonin + [Oxidized NADPH---hemoprotein reductase] + H2O (R03629, EC 1.14.14.1). Catalysed by cytochrome P450 / NADPH-cytochrome P450 reductase: KALB_657.
Tryptamine => Indole-3-acetaldehyde. Tryptamine + H2O + Oxygen <=> Indole-3-acetaldehyde + Ammonia + Hydrogen peroxide (R02173, EC 1.4.3.4). Catalysed by monoamine oxidase: KALB_2884, KALB_3231.
